# miR-877 (seed UAGAGGA)

Organism: Bos taurus
Source: TargetScanHuman 8.0
Method: default predictions from seed matches in 3' UTRs; a lower score predicts stronger repression; sites lie in this species' sequence aligned to the human 3' UTR, and genes are matched by the human symbol

Members: bta-miR-877 GUAGAGGAGAUGGCGCAGGG

Cumulative weighted context++ score -0.4 or lower (5):
- FOXM1 (forkhead box M1)
- HAND2 (heart and neural crest derivatives expressed 2)
- NABP1 (nucleic acid binding protein 1)
- RP11-204N11.1
- SORBS3 (sorbin and SH3 domain containing 3)

Score from -0.4 to -0.2 (25):
AOX1, ATXN1L, CYP46A1, DTWD2, ELOVL4, FRMD3, FXR2, HOXB8, ISL1, KLHL24, KRAS, LIX1, LPCAT2, LSM11, MCAM, OPCML, PALM2AKAP2, PDPN, PRG4, RFTN2, SDC4, TPST2, UBN2, YLPM1, YPEL2

Score weaker than -0.2, or not scored (71):
- ZNF827 (zinc finger protein 827)
- MAT1A (methionine adenosyltransferase 1A)
- PLCE1 (phospholipase C epsilon 1)
- ARHGAP19 (Rho GTPase activating protein 19)
- SCN3A (sodium voltage-gated channel alpha subunit 3)
- VLDLR (very low density lipoprotein receptor)
- PROSER2 (proline and serine rich 2)
- PFKM (phosphofructokinase, muscle)
- NEBL (nebulette)
- SYT7 (synaptotagmin 7)
- HSD11B1 (hydroxysteroid 11-beta dehydrogenase 1)
- NCEH1 (neutral cholesterol ester hydrolase 1)
- SYNCRIP (synaptotagmin binding cytoplasmic RNA interacting protein)
- ORAI1 (ORAI calcium release-activated calcium modulator 1)
- BAZ2B (bromodomain adjacent to zinc finger domain 2B)
- PCP4L1 (Purkinje cell protein 4 like 1)
- IPO9 (importin 9)
- WDR7 (WD repeat domain 7)
- SAP30L (SAP30 like)
- ZBTB20 (zinc finger and BTB domain containing 20)
- PBRM1 (polybromo 1)
- COL6A3 (collagen type VI alpha 3 chain)
- NRK (Nik related kinase)
- PRDM4 (PR/SET domain 4)
- KLF13 (KLF transcription factor 13)
- CBFA2T3 (CBFA2/RUNX1 partner transcriptional co-repressor 3)
- INO80 (INO80 complex ATPase subunit)
- SESN3 (sestrin 3)
- METTL22 (methyltransferase 22, Kin17 lysine)
- OTOF (otoferlin)
- TWF2 (twinfilin actin binding protein 2)
- KAT7 (lysine acetyltransferase 7)
- ARHGAP36 (Rho GTPase activating protein 36)
- FAM204A (family with sequence similarity 204 member A)
- FAM241A (family with sequence similarity 241 member A)
- DNMT3A (DNA methyltransferase 3 alpha)
- ATP2B1 (ATPase plasma membrane Ca2+ transporting 1)
- TCEANC2 (transcription elongation factor A N-terminal and central domain containing 2)
- SRPX2 (sushi repeat containing protein X-linked 2)
- DPY19L3 (dpy-19 like C-mannosyltransferase 3)
- KDM5C (lysine demethylase 5C)
- COX20 (cytochrome c oxidase assembly factor COX20)
- NR4A3 (nuclear receptor subfamily 4 group A member 3)
- RP11-10A14.4
- CLCN5 (chloride voltage-gated channel 5)
- CLTC (clathrin heavy chain)
- BEND6 (BEN domain containing 6)
- MTHFD1L (methylenetetrahydrofolate dehydrogenase (NADP+ dependent) 1 like)
- C16orf89
- VPS41 (VPS41 subunit of HOPS complex)
- SHISA6 (shisa family member 6)
- ELF1 (E74 like ETS transcription factor 1)
- SHB (SH2 domain containing adaptor protein B)
- KCNC3 (potassium voltage-gated channel subfamily C member 3)
- ARHGAP35 (Rho GTPase activating protein 35)
- IL1RAPL1 (interleukin 1 receptor accessory protein like 1)
- SKIL (SKI like proto-oncogene)
- SBNO1 (strawberry notch homolog 1)
- ZNF280C (zinc finger protein 280C)
- CDKN1B (cyclin dependent kinase inhibitor 1B)
- IGF2BP2 (insulin like growth factor 2 mRNA binding protein 2)
- WNK3 (WNK lysine deficient protein kinase 3)
- ADAMTSL1 (ADAMTS like 1)
- SLCO2B1 (solute carrier organic anion transporter family member 2B1)
- CBL (Cbl proto-oncogene)
- PLEKHG3 (pleckstrin homology and RhoGEF domain containing G3)
- SNX30 (sorting nexin family member 30)
- XKRX (XK related X-linked)
- TENT2 (terminal nucleotidyltransferase 2)
- HNRNPC (heterogeneous nuclear ribonucleoprotein C)
- CLCN6 (chloride voltage-gated channel 6)
